Organism: Brassica rapa
Source: MapMan bin assignment (PLAZA 5.0)

Genes assigned to this bin (1):
- BraA10t44473Z

MapMan bin: RNA processing > RNA modification > pseudouridylation > tRNA pseudouridine synthase (TruB)
Identifier: 16.5.3.2
Parent bin: RNA processing > RNA modification > pseudouridylation
